Organism: Ananas comosus
Source: MapMan bin assignment (PLAZA 5.0)

Genes assigned to this bin (1):
- Aco009657

MapMan bin: DNA damage response > nonhomologous end-joining (NHEJ) repair > LIG4-XRCC4 ligase complex > component XRCC4
Identifier: 14.4.3.2
Parent bin: DNA damage response > nonhomologous end-joining (NHEJ) repair > LIG4-XRCC4 ligase complex
